Organism: Erythrobacter mangrovi. Proteins placed by automatic annotation (unreviewed entries).

Sub-pathway: L-isoleucine from 2-oxobutanoate
Step 1 of 4: acetolactate synthase (EC 2.2.1.6). Genes: ilvB (HQR01_08900, A0A7D3XBB9), ilvN (HQR01_08890, A0A7D4CMM4)
  2 pyruvate + H(+) = (2S)-2-acetolactate + CO2 [RHEA:25249]
Step 2 of 4: ketol-acid reductoisomerase (NADP(+)) (EC 1.1.1.86); ketol-acid reductoisomerase [NAD(P)(+)] (EC 1.1.1.383). Genes: ilvC (HQR01_08885, A0A7D4BVH3)
  (2R)-2,3-dihydroxy-3-methylbutanoate + NADP(+) = (2S)-2-acetolactate + NADPH + H(+) [RHEA:22068]
  (2R,3R)-2,3-dihydroxy-3-methylpentanoate + NADP(+) = (S)-2-ethyl-2-hydroxy-3-oxobutanoate + NADPH + H(+) [RHEA:13493]
Step 3 of 4: dihydroxy-acid dehydratase (EC 4.2.1.9). Genes: ilvD (HQR01_10175, A0A7D3XC97)
  (2R,3R)-2,3-dihydroxy-3-methylpentanoate = (S)-3-methyl-2-oxopentanoate + H2O [RHEA:27694]
  (2R)-2,3-dihydroxy-3-methylbutanoate = 3-methyl-2-oxobutanoate + H2O [RHEA:24809]
Step 4 of 4: branched-chain-amino-acid transaminase (EC 2.6.1.42). Genes: HQR01_08270 (A0A7D4BGB7)
  L-leucine + 2-oxoglutarate = 4-methyl-2-oxopentanoate + L-glutamate [RHEA:18321]
  L-isoleucine + 2-oxoglutarate = (S)-3-methyl-2-oxopentanoate + L-glutamate [RHEA:24801]
  L-valine + 2-oxoglutarate = 3-methyl-2-oxobutanoate + L-glutamate [RHEA:24813]

Pathway: L-isoleucine biosynthesis (amino-acid biosynthesis) in Erythrobacter mangrovi.
